Cobalamin transport and metabolism - Brevibacillus brevis
KEGG pathway bbe04980
Organism: Brevibacillus brevis (Prokaryotes > Bacteria > Bacilli > Brevibacillus)
Genes are placed on KEGG's reference pathway by orthology. The organism may not use every step.
Class: Organismal Systems > Digestive system

Interactions and regulation (reference wiring, genes placed by orthology)
* yvqK activates Cob(II)alamin by binding.
* Cobamide coenzyme activates BBR47_26870 [MUT]/BBR47_26880 [MUT].
* Cobamide coenzyme binds BBR47_26890 [MMAA].
* BBR47_26890 [MMAA] binds BBR47_26870 [MUT]/BBR47_26880 [MUT].

Genes
* yvqK (BBR47_10640): conserved hypothetical protein [K00798; EC 2.5.1.17]
* BBR47_26890: conserved hypothetical protein [K07588; EC 3.6.5.-]
* BBR47_26870: probable methylmalonyl-CoA mutase small subunit [K01847; EC 5.4.99.2]
* BBR47_26880: methylmalonyl-CoA mutase large subunit [K01847; EC 5.4.99.2]
* metH (BBR47_22030): 5-methyltetrahydrofolate--homocysteine methyltransferase [K00548; EC 2.1.1.13]
